MapMan bin: Nucleotide metabolism > deoxynucleotides > biosynthesis
Species: Citrus clementina
Database: MapMan bin assignment (PLAZA 5.0)
Identifier: 6.3.1
Parent bin: Nucleotide metabolism > deoxynucleotides
Child terms with annotated genes: Nucleotide metabolism > deoxynucleotides > biosynthesis > ribonucleoside-diphosphate reductase heterodimer (5); Nucleotide metabolism > deoxynucleotides > biosynthesis > thymidylate synthase (2)

Nucleotide metabolism > deoxynucleotides > biosynthesis > ribonucleoside-diphosphate reductase heterodimer (5):
LOC18032705, LOC18037158, LOC18037364, LOC18044924, LOC18045337

Nucleotide metabolism > deoxynucleotides > biosynthesis > thymidylate synthase (2):
- Ciclev10002350m.g
- LOC18033841 (bifunctional dihydrofolate reductase-thymidylate synthase)
